EMBL GEMs Bifidobacterium aesculapii DSM 26737: Methionine Metabolism
Organism: Bifidobacterium aesculapii DSM 26737
23 reactions and 11 genes.
The model file names no subsystems; reactions are grouped by the subsystem or pathway that their identifiers have in BiGG, VMH, KEGG or MetaCyc, so a group may be only a fragment of its pathway.

reaction | equation | compartment | EC | gene rule | PMID
S-adenosylhomocysteine nucleosidase | S-Adenosyl-L-homocysteine + H2O -> Adenine + S-Ribosyl-L-homocysteine | cytosol | 3.2.2.9 | WP_055427874.1 | -
S-ribosylhomocysteine cleavage enzyme | S-Ribosyl-L-homocysteine -> 4,5-dihydroxy-2,3-pentanedione + L-Homocysteine | cytosol | 4.4.1.21 | WP_055427567.1 | -
4,5-dihydroxy-2,3-pentanedione cyclization (spontaneous) | 4,5-dihydroxy-2,3-pentanedione -> (2R,4S)-2-methyl-2,4-dihydroxydihydrofuran-3-one | cytosol | - | none (spontaneous) | -
(2R,4S)-2-methyl-2,3,3,4-tetrahydroxytetrahydrofuran synthesis (spontaneous) | H2O + (2R,4S)-2-methyl-2,4-dihydroxydihydrofuran-3-one -> (2R,4S)-2-methyl-2,3,3,4-tetrahydroxytetrahydrofuran | cytosol | - | none (spontaneous) | -
Cystathionine beta synthase | L-Homocysteine + L-Serine -> L-Cystathionine + H2O | cytosol | 4.2.1.22 | WP_055427570.1 | -
Cystathionine g lyase | L-Cystathionine + H2O -> 2-Oxobutanoate + L-Cysteine + Ammonium | cytosol | 4.4.1.1 | WP_055427385.1 | -
Metb1 | L-Cysteine + O Acetyl L homoserine -> Acetate + L-Cystathionine + H+ | cytosol | 2.5.1.48 | WP_055427385.1 | -
Cystathionine b-lyase | L-Cystathionine + H2O -> L-Homocysteine + Ammonium + Pyruvate | cytosol | 4.4.1.8 | WP_055427385.1 or WP_055427416.1 | -
Homocysteine Methyltransferase | L-Homocysteine + S-Methyl-L-methionine -> H+ + 2 L-Methionine | cytosol | 2.1.1.10 | - | -
Methionine adenosyltransferase | ATP + H2O + L-Methionine -> S-Adenosyl-L-methionine + Phosphate + Diphosphate | cytosol | 2.5.1.6 | WP_055426934.1 | -
Methionine g lyase | H2O + L-Methionine -> 2-Oxobutanoate + Ammonium + Methanethiol | cytosol | 4.4.1.11 | WP_055427860.1 | -
Methionine oxidation (spontaneous) | Hydrogen peroxide + L-Methionine -> H2O + L-Methionine Sulfoxide | cytosol | - | none (spontaneous) | -
L-methionine-S-oxide reductase | L-Methionine Sulfoxide + Reduced thioredoxin -> H2O + L-Methionine + Oxidized thioredoxin | cytosol | 1.8.4.14 | WP_082440259.1 | -
Methionine oxidation 2 (spontaneous) | Hydrogen peroxide + L-Methionine -> H2O + L-methionine-R-sulfoxide | cytosol | - | none (spontaneous) | -
L-methionine-R-sulfoxide reductase | L-methionine-R-sulfoxide + Reduced thioredoxin -> H2O + L-Methionine + Oxidized thioredoxin | cytosol | 1.8.4.14 | WP_082440259.1 | -
Methionine synthase | 5-Methyltetrahydrofolate + L-Homocysteine -> H+ + L-Methionine + 5,6,7,8-Tetrahydrofolate | cytosol | 2.1.1.13 | WP_055427003.1 | -
METS | 5-Methyltetrahydrofolate + L-Homocysteine -> L-Methionine + 5,6,7,8-Tetrahydrofolate | cytosol | 2.1.1.13 | WP_055427003.1 | -
O-succinylhomoserine lyase (L-cysteine) | L-Cysteine + O-Succinyl-L-homoserine -> L-Cystathionine + H+ + Succinate | cytosol | 2.5.1.48 | WP_055426640.1 or WP_055427385.1 | -
Homoserine O trans acetylase | Acetyl-CoA + L-Homoserine <-> CoA + O Acetyl L homoserine | cytosol | 2.3.1.31 | WP_055426640.1 or WP_055428099.1 | -
O acetylhomoserine  thiol  lyase | Hydrogen sulfide + O Acetyl L homoserine -> Acetate + H+ + L-Homocysteine | cytosol | 2.5.1.49 | WP_055426640.1 or WP_055427385.1 or WP_055427416.1 | -
Homoserine O-succinyltransferase | L-Homoserine + Succinyl-CoA -> CoA + O-Succinyl-L-homoserine | cytosol | 2.3.1.46 | WP_055428099.1 | -
O-succinylhomoserine lyase (H2S) | Hydrogen sulfide + O-Succinyl-L-homoserine -> H+ + L-Homocysteine + Succinate | cytosol | 2.5.1.48 | WP_055426640.1 or WP_055427385.1 | -
O succinylhomoserine lyase  elimination   reversible | H2O + O-Succinyl-L-homoserine -> 2-Oxobutanoate + H+ + Ammonium + Succinate | cytosol | 4.2.99.9 | WP_055427385.1 | -